DUMP biosynthesis in Alkalisalibacterium limincola

Class: Pyrimidine metabolism. Proteins placed by automatic annotation (unreviewed entries).

Sub-pathway: dUMP from dCTP (dUTP route)
Step 1 of 2: dCTP deaminase (EC 3.5.4.13). Genes: dcd (FU658_09355, A0A5C8KS36)
  dCTP + H2O + H(+) = dUTP + NH4(+) [RHEA:22680]
Step 2 of 2: dUTP diphosphatase (EC 3.6.1.23). Genes: dut (FU658_11780, A0A5C8KN71)
  dUTP + H2O = dUMP + diphosphate + H(+) [RHEA:10248]
